Organism: Panicum hallii var. hallii. Proteins placed by automatic annotation (unreviewed entries).

Sub-pathway: pyridoxal 5'-phosphate from pyridoxamine 5'-phosphate
Step 1 of 1: NAD(P)H-hydrate epimerase (EC 5.1.99.6). Genes: GQ55_9G281700 (A0A2T7C7I6)
  (6R)-NADHX = (6S)-NADHX [RHEA:32215]
  (6R)-NADPHX = (6S)-NADPHX [RHEA:32227]

Not placed at a step:
Other members. Genes: GQ55_9G642600 (A0A2T7CIL5)

Pathway: pyridoxal 5'-phosphate salvage (cofactor metabolism) in Panicum hallii var. hallii.
